One subsystem of EMBL GEMs Legionella shakespearei DSM 23087, a genome-scale metabolic model of Legionella shakespearei DSM 23087: 4 reactions and 4 genes.
The model file names no subsystems; reactions are grouped by the subsystem or pathway that their identifiers have in BiGG, VMH, KEGG or MetaCyc, so a group may be only a fragment of its pathway.

- CTP + H+ + H2O -> Ammonium + UTP in the cytosol. DCTP deaminase (EC 3.5.4.13), encoded by WP_026254043.1.
- H2O + UTP -> H+ + Phosphate + UDP in the cytosol. Nucleoside-triphosphatase (UTP) (EC 3.6.1.5), encoded by WP_018575819.1 or WP_018577946.1.
- Cytidine + ITP -> CMP + H+ + IDP in the cytosol. ITP:cytidine 5'-phosphotransferase (EC 2.7.1.48), encoded by WP_018576737.1.
- ITP + Uridine -> H+ + IDP + UMP in the cytosol. Uridine kinase (ITP:Uridine) (EC 2.7.1.48), encoded by WP_018576737.1.

Subsystem: Pyrimidine metabolism